Pathway: Cationic antimicrobial peptide (CAMP) resistance - Agromyces badenianii
KEGG pathway agm01503
Organism: Agromyces badenianii (Prokaryotes > Bacteria > Actinomycetota > Agromyces)
Projected from a reference pathway through KEGG orthologs, so not all of it need apply to this organism.
Only part of this genome's gene assignments is listed here.
Class: Human Diseases > Drug resistance: antimicrobial

Interactions and regulation (reference wiring, genes placed by orthology)
Key: -> activation, -| inhibition, => induced expression, =| repressed expression, --- binding, -+- dissociation, ..> indirect effect, -/- lost interaction, ... state change.
DCE93_09685 [lpxA] -> KDO2-lipid A

Genes
DCE93_09685: UDP-N-acetylglucosamine acyltransferase [K00677; EC 2.3.1.129]
DCE93_00070: peptidylprolyl isomerase [K03767; EC 5.2.1.8]
